Organism: Prevotella denticola CRIS 18C-A. Proteins placed by automatic annotation (unreviewed entries).

Member: beta-ketoacyl-[acyl-carrier-protein] synthase III (EC 2.3.1.180). Genes: fabHA (HMPREF9303_0359, F0H5T1)
  malonyl-[ACP] + acetyl-CoA + H(+) = 3-oxobutanoyl-[ACP] + CO2 + CoA [RHEA:12080]
Member: 3-oxoacyl-[acyl-carrier-protein] reductase (EC 1.1.1.100). Genes: fabG (HMPREF9303_1893, F0H6S5)
  a (3R)-hydroxyacyl-[ACP] + NADP(+) = a 3-oxoacyl-[ACP] + NADPH + H(+) [RHEA:17397]
Member: beta-ketoacyl-[acyl-carrier-protein] synthase I (EC 2.3.1.41); beta-ketoacyl-[acyl-carrier-protein] synthase II (EC 2.3.1.179). Genes: fabF (HMPREF9303_2558, F0H8Q8)
  a fatty acyl-[ACP] + malonyl-[ACP] + H(+) = a 3-oxoacyl-[ACP] + holo-[ACP] + CO2 [RHEA:22836]
  (9Z)-hexadecenoyl-[ACP] + malonyl-[ACP] + H(+) = 3-oxo-(11Z)-octadecenoyl-[ACP] + holo-[ACP] + CO2 [RHEA:55040]
Other members. Genes: acpP (HMPREF9303_0706, F0H838), acpP (HMPREF9303_2557, F0H8Q7)

Pathway: fatty acid biosynthesis (lipid metabolism) in Prevotella denticola CRIS 18C-A.
